Organism: Brassica oleracea
Source: MapMan bin assignment (PLAZA 5.0)

Genes assigned to this bin (1):
- BolC1t03381H

MapMan bin: Protein biosynthesis > organelle machinery > plastidial ribosome > large ribosomal subunit proteome > component psRPL9
Identifier: 17.7.2.1.7
Parent bin: Protein biosynthesis > organelle machinery > plastidial ribosome > large ribosomal subunit proteome
